Organism: Streptomyces alboflavus. Proteins placed by automatic annotation (unreviewed entries).

Member: pyridoxal 5'-phosphate synthase (glutamine hydrolyzing) (EC 4.3.3.6). Genes: pdxS (SMD44_01562, A0A1Z1W6U4)
  aldehydo-D-ribose 5-phosphate + D-glyceraldehyde 3-phosphate + L-glutamine = pyridoxal 5'-phosphate + L-glutamate + phosphate + 3 H2O + H(+) [RHEA:31507]
Member: pyridoxal 5'-phosphate synthase (glutamine hydrolyzing) (EC 4.3.3.6); glutaminase (EC 3.5.1.2). Genes: pdxT (SMD44_01561, A0A1Z1W6Y8)
  aldehydo-D-ribose 5-phosphate + D-glyceraldehyde 3-phosphate + L-glutamine = pyridoxal 5'-phosphate + L-glutamate + phosphate + 3 H2O + H(+) [RHEA:31507]
  L-glutamine + H2O = L-glutamate + NH4(+) [RHEA:15889]

Pathway: pyridoxal 5'-phosphate biosynthesis (cofactor biosynthesis) in Streptomyces alboflavus.
